Guanine degradation in Candidatus Pseudothioglobus singularis PS1

Class: Purine metabolism. Proteins placed by automatic annotation (unreviewed entries).

Sub-pathway: xanthine from guanine
Step 1 of 1: guanine deaminase (EC 3.5.4.3). Genes: W908_05315 (A0A0M4LFQ0)
  guanine + H2O + H(+) = xanthine + NH4(+) [RHEA:14665]
